Folate transport and metabolism - Debaryomyces hansenii
KEGG pathway dha04981
Organism: Debaryomyces hansenii (Eukaryotes > Fungi > Ascomycetes > Pichiomycetes)
Projected from a reference pathway through KEGG orthologs, so not all of it need apply to this organism.
Class: Organismal Systems > Digestive system

Genes
- DEHA2D05742g: DEHA2D05742p [K01934; EC 6.3.3.2]
- DEHA2E18414g: DEHA2E18414p [K00288; EC 1.5.1.5, 3.5.4.9, 6.3.4.3]
- DEHA2G23650g: DEHA2G23650p [K00288; EC 1.5.1.5, 3.5.4.9, 6.3.4.3]
- DEHA2F08976g: DEHA2F08976p [K25004; EC 1.5.1.53]
- DEHA2G01254g: DEHA2G01254p [K25004; EC 1.5.1.53]
- DEHA2B01430g: DEHA2B01430p [K05665; EC 7.6.2.3]
- DEHA2B14080g: DEHA2B14080p [K05665; EC 7.6.2.3]
- DEHA2C12782g: DEHA2C12782p [K05665; EC 7.6.2.3]
- DEHA2E02244g: DEHA2E02244p [K05665; EC 7.6.2.3]
- DEHA2E17622g: DEHA2E17622p [K05665; EC 7.6.2.3]
- DEHA2C03784g: DEHA2C03784p [K05681]
- DEHA2G10472g: DEHA2G10472p [K05681]
- DEHA2F08558g: DEHA2F08558p [K01930; EC 6.3.2.17]
- DEHA2C16456g: DEHA2C16456p [K00287; EC 1.5.1.3]
- DEHA2E06600g: DEHA2E06600p [K00600; EC 2.1.2.1]
- DEHA2C06094g: DEHA2C06094p [K00560; EC 2.1.1.45]
- DEHA2A00616g: DEHA2A00616p [K00547; EC 2.1.1.10]
